Aromatic amino acid biosynthesis in Allochromatium vinosum DSM 180

Genome GCF_000025485.1 (Gammaproteobacteria); 18 of 23 orthologous groups present.

- AroG1, 3-deoxy-D-arabino-heptulosonate 7-phosphate (DAHP) synthase (COG0722; EC 2.5.1.54): ALVIN_RS13485 (WP_012971878.1, 351 aa)
- AroB, 3-dehydroquinate synthetase (COG0337; EC 4.2.3.4): ALVIN_RS15265 (WP_012972225.1, 355 aa)
- AroQ, 3-dehydroquinate dehydratase (COG0757; EC 4.2.1.10): ALVIN_RS09490 (WP_043795593.1, 153 aa)
- AroE, Shikimate 5-dehydrogenase (COG0169; EC 1.1.1.25): ALVIN_RS15290 (WP_012972230.1, 281 aa)
- AroK, Shikimate kinase (COG0703; EC 2.7.1.71): ALVIN_RS15260 (WP_012972224.1, 174 aa)
- AroA, 5-enolpyruvylshikimate-3-phosphate synthase (COG0128; EC 2.5.1.19): ALVIN_RS08160 (WP_050750365.1, 444 aa)
- AroC, Chorismate synthase (COG0082; EC 4.2.3.5): ALVIN_RS10635 (WP_012971327.1, 369 aa)
- PheA, Chorismate mutase (COG1605; EC 5.4.99.5): ALVIN_RS10390 (WP_012971278.1, 367 aa)
- PheA2, Prephenate dehydratase (COG0077; EC 4.2.1.51): ALVIN_RS10390 (WP_012971278.1, 367 aa)
- TyrA, Prephenate dehydrogenase (COG0287; EC 1.3.1.12): ALVIN_RS10380 (WP_012971276.1, 301 aa)
- TrpE, Anthranilate/para-aminobenzoate synthases component I (COG0147): ALVIN_RS01355 (WP_012969509.1, 499 aa), ALVIN_RS14000 (WP_012971981.1, 457 aa)
- PabA, Anthranilate/para-aminobenzoate synthase component II (glutamine amidotransferase) (COG0512): ALVIN_RS00845 (WP_012969413.1, 193 aa)
- TrpD, Anthranilate phosphoribosyltransferase glycosyltransferase domain (COG0547; EC 2.4.2.18): ALVIN_RS00850 (WP_012969414.1, 340 aa), ALVIN_RS03425 (WP_012969915.1, 369 aa)
- TrpF, Phosphoribosylanthranilate isomerase (COG0135; EC 5.3.1.24): ALVIN_RS07940 (WP_043796119.1, 214 aa)
- TrpC, Indole-3-glycerol phosphate synthase (COG0134; EC 4.1.1.48): ALVIN_RS00855 (WP_012969415.1, 265 aa)
- TrpA, Tryptophan synthase alpha chain (COG0159; EC 4.2.1.20): ALVIN_RS07930 (WP_012970807.1, 269 aa)
- TrpB, Tryptophan synthase beta chain (COG0133; EC 4.2.1.20): ALVIN_RS07935 (WP_012970808.1, 416 aa)
- TrpB2, Predicted alternative tryptophan synthase beta-subunit (paralog of TrpB) (COG1350; EC 4.2.1.20): ALVIN_RS03155 (WP_012969861.1, 453 aa)
Not found in this genome: AroGA (COG2876), AroG2 (COG3200), AroD (COG0710), AroK2 (COG1685), AroH (COG4401)
